One subsystem of AGORA2 Acaryochloris marina MBIC11017, a genome-scale metabolic model of Acaryochloris marina MBIC11017, version 2.01: 4 reactions and 2 genes.

- ATP + H+ + Propionate => Propinol adenylate + Diphosphate in the cytosol. Propanoate:CoA ligase (AMP-forming) irreversible, encoded by Acaryochloris_marina_MBIC11017__.RAST.CDS.2745.
- Propinol adenylate + CoA <=> AMP + H+ + Propanoyl-CoA in the cytosol. Propinol Adenylate:Coa Ligase (AMP-Forming) Ec:6.2.1.17 Ec:6.2.1.1, encoded by Acaryochloris_marina_MBIC11017__.RAST.CDS.2745.
- Isocitrate + NADP+ <=> oxalatosuccinate(3-) + H+ + NADPH in the cytosol. Isocitrate:NADP+ Oxidoreductase (Decarboxylating) Ec:1.1.1.42, encoded by Acaryochloris_marina_MBIC11017__.RAST.CDS.5759.
- oxalatosuccinate(3-) + H+ => 2-Oxoglutarate + CO2 in the cytosol. Oxalosuccinate:NADP+ Oxidoreductase (Decarboxylating) Ec:1.1.1.42, encoded by Acaryochloris_marina_MBIC11017__.RAST.CDS.5759.

Subsystem: Unassigned